Glycerolipid metabolism - Vibrio paracholerae
KEGG pathway vpl00561
Organism: Vibrio paracholerae (Prokaryotes > Bacteria > other Gammaproteobacteria > Vibrio)
Projected from a reference pathway through KEGG orthologs, so not all of it need apply to this organism.
Class: Metabolism > Lipid metabolism

## Acylglycerol degradation (module M00098, partly present)
Step 1: Triacylglycerol => 1,2-Diacyl-sn-glycerol. Triacylglycerol + H2O <=> 1,2-Diacyl-sn-glycerol + Fatty acid (R02250, EC 3.1.1.3). Catalysed by triacylglycerol lipase: lip_1 (SA104470976_03080).
Step 2: 1,2-Diacyl-sn-glycerol => 1-Acylglycerol. 1,2-Diacyl-sn-glycerol + H2O <=> 1-Acylglycerol + Fatty acid (R02687, EC 3.1.1.3). Catalysed by triacylglycerol lipase: lip_1.
Step 3: 1-Acylglycerol => Glycerol. Reaction R01351. No gene is listed for this step.

## Further reactions
sn-Glycerol 3-phosphate => 1-Acyl-sn-glycerol 3-phosphate. sn-Glycerol 3-phosphate + Acyl-CoA <=> 1-Acyl-sn-glycerol 3-phosphate + CoA (R00851, EC 2.3.1.15). Catalysed by glycerol-3-phosphate O-acyltransferase: plsB (SA104470976_02637).
1-Acyl-sn-glycerol 3-phosphate => Phosphatidate. Phosphatidate + CoA <=> 1-Acyl-sn-glycerol 3-phosphate + Acyl-CoA (R02241, EC 2.3.1.51). Catalysed by 1-acyl-sn-glycerol-3-phosphate acyltransferase: plsC (SA104470976_00309).
Glycerol => sn-Glycerol 3-phosphate. ATP + Glycerol <=> ADP + sn-Glycerol 3-phosphate (R00847, EC 2.7.1.30). Catalysed by glycerol kinase: glpK (SA104470976_03490).
Acyl phosphate + sn-Glycerol 3-phosphate => 1-Acyl-sn-glycerol 3-phosphate. Acyl phosphate + sn-Glycerol 3-phosphate <=> 1-Acyl-sn-glycerol 3-phosphate + Orthophosphate (R12241, EC 2.3.1.275). Catalysed by acyl phosphate:glycerol-3-phosphate acyltransferase: plsY (SA104470976_02204).
1,2-Diacyl-sn-glycerol => Phosphatidate. ATP + 1,2-Diacyl-sn-glycerol <=> ADP + Phosphatidate (R02240, EC 2.7.1.107). Catalysed by diacylglycerol kinase (ATP): dgkA (SA104470976_03464).
Digalactosyl-diacylglycerol => 1,2-Diacyl-3-beta-D-galactosyl-sn-glycerol. Digalactosyl-diacylglycerol + H2O <=> 1,2-Diacyl-3-beta-D-galactosyl-sn-glycerol + D-Galactose (R04470, EC 3.2.1.22). Catalysed by alpha-galactosidase: rafA (SA104470976_01423).
D-Glycerate => 2-Phospho-D-glycerate. D-Glycerate + ATP <=> 2-Phospho-D-glycerate + ADP (R08572, EC 2.7.1.165). Catalysed by glycerate 2-kinase: glxK (SA104470976_03624).
Acyl-[acyl-carrier protein] => Acyl phosphate. Acyl-[acyl-carrier protein] + Orthophosphate <=> Acyl phosphate + Acyl-carrier protein (R12240, EC 2.3.1.274). Catalysed by phosphate acyltransferase: plsX (SA104470976_00789).
